3-deoxy-D-manno-octulosonate biosynthesis in Aquimarina intermedia

Class: Carbohydrate biosynthesis. Proteins placed by automatic annotation (unreviewed entries).

Sub-pathway: 3-deoxy-D-manno-octulosonate from D-ribulose 5-phosphate
Step 2 of 3: 3-deoxy-8-phosphooctulonate synthase (EC 2.5.1.55). Genes: BD809_11044 (A0A5S5BUY6)
  D-arabinose 5-phosphate + phosphoenolpyruvate + H2O = 3-deoxy-alpha-D-manno-2-octulosonate-8-phosphate + phosphate [RHEA:14053]
